Phenylalanine metabolism - Lysinibacter sp. HNR
KEGG pathway lyh00360
Organism: Lysinibacter sp. HNR (Prokaryotes > Bacteria > Actinomycetota > Lysinibacter)
Derived from the reference map by orthology, which does not show that the pathway is active here.
Only part of this genome's gene assignments is listed here.
Class: Metabolism > Amino acid metabolism

[Reactions]
  trans-Cinnamate => cis-3-(3-Carboxyethenyl)-3,5-cyclohexadiene-1,2-diol. trans-Cinnamate + Oxygen + NADH + H+ <=> cis-3-(3-Carboxyethenyl)-3,5-cyclohexadiene-1,2-diol + NAD+ (R06783, EC 1.14.12.19). Catalysed by 3-phenylpropionate/trans-cinnamate dioxygenase ferredoxin component: FrondiHNR_06775.
  Phenylpropanoate => cis-3-(Carboxy-ethyl)-3,5-cyclo-hexadiene-1,2-diol. Phenylpropanoate + Oxygen + NADH + H+ <=> cis-3-(Carboxy-ethyl)-3,5-cyclo-hexadiene-1,2-diol + NAD+ (R06782, EC 1.14.12.19). Catalysed by 3-phenylpropionate/trans-cinnamate dioxygenase ferredoxin component: FrondiHNR_06775.
  Phenylpyruvate <=> L-Phenylalanine. L-Phenylalanine + 2-Oxoglutarate <=> Phenylpyruvate + L-Glutamate (R00694, EC 2.6.1.1, 2.6.1.9). Catalysed by aspartate aminotransferase: FrondiHNR_02550; histidinol-phosphate aminotransferase: FrondiHNR_01320, FrondiHNR_03020, FrondiHNR_12890.
  2-Phenylacetamide => Phenylacetic acid. 2-Phenylacetamide + H2O <=> Phenylacetic acid + Ammonia (R02540, EC 3.5.1.4). Catalysed by amidase: FrondiHNR_02515, FrondiHNR_08900, FrondiHNR_10660.
  Phenethylamine <=> Phenylacetaldehyde. Phenethylamine + Oxygen + H2O <=> Phenylacetaldehyde + Ammonia + Hydrogen peroxide (R02613, EC 1.4.3.21). Catalysed by primary-amine oxidase: FrondiHNR_00585.
